Organism: Centipeda periodontii DSM 2778. Proteins placed by automatic annotation (unreviewed entries).

Sub-pathway: (S)-lactate from pyruvate
Step 1 of 1: L-lactate dehydrogenase (EC 1.1.1.27). Genes: ldh (HMPREF9081_0736, F5RKF1)
  (S)-lactate + NAD(+) = pyruvate + NADH + H(+) [RHEA:23444]

Pathway: pyruvate fermentation to lactate (fermentation) in Centipeda periodontii DSM 2778.
